Glutathione metabolism in Duganella phyllosphaerae

Class: Sulfur metabolism. Proteins placed by automatic annotation (unreviewed entries).

Member: gamma-glutamyltransferase (EC 2.3.2.2); glutathione gamma-glutamate hydrolase (EC 3.4.19.13). Genes: ggt_1 (DUPY_23350, A0A1E7WNH7)
  an N-terminal (5-L-glutamyl)-[peptide] + an alpha-amino acid = 5-L-glutamyl amino acid + an N-terminal L-alpha-aminoacyl-[peptide] [RHEA:23904]
  glutathione + H2O = L-cysteinylglycine + L-glutamate [RHEA:28807]
  an S-substituted glutathione + H2O = an S-substituted L-cysteinylglycine + L-glutamate [RHEA:59468]
Member: glutathione gamma-glutamate hydrolase (EC 3.4.19.13); gamma-glutamyltransferase (EC 2.3.2.2). Genes: ggt_2 (DUPY_32330, A0A1E7WI41)
  glutathione + H2O = L-cysteinylglycine + L-glutamate [RHEA:28807]
  an N-terminal (5-L-glutamyl)-[peptide] + an alpha-amino acid = 5-L-glutamyl amino acid + an N-terminal L-alpha-aminoacyl-[peptide] [RHEA:23904]
  an S-substituted glutathione + H2O = an S-substituted L-cysteinylglycine + L-glutamate [RHEA:59468]
